A KEGG organism pathway
Organism: Agrococcus sp. SGAir0287 (Prokaryotes > Bacteria > Actinomycetota > Agrococcus)
Genes are placed on KEGG's reference pathway by orthology. The organism may not use every step.

Reactions:
- 1-Acyl-sn-glycerol 3-phosphate => Phosphatidate. Phosphatidate + CoA <=> 1-Acyl-sn-glycerol 3-phosphate + Acyl-CoA (R02241, EC 2.3.1.51). Catalysed by 1-acyl-sn-glycerol-3-phosphate acyltransferase: C1N71_04935, C1N71_08815.
- sn-Glycerol 3-phosphate => Glycerol. sn-Glycerol 3-phosphate + H2O <=> Glycerol + Orthophosphate (R00841, EC 3.1.3.21). Catalysed by glycerol-1-phosphatase: C1N71_09240.
- Glycerol => sn-Glycerol 3-phosphate. ATP + Glycerol <=> ADP + sn-Glycerol 3-phosphate (R00847, EC 2.7.1.30). Catalysed by glycerol kinase: glpK (C1N71_06560).
- 1,2-Diacyl-sn-glycerol => Phosphatidate. ATP + 1,2-Diacyl-sn-glycerol <=> ADP + Phosphatidate (R02240, EC 2.7.1.107). Catalysed by diacylglycerol kinase (ATP): C1N71_04485, C1N71_06935.
- Glycerone => Glycerone phosphate. Phosphoenolpyruvate + Glycerone <=> Pyruvate + Glycerone phosphate (R01012, EC 2.7.1.121). Catalysed by phosphoenolpyruvate---glycerone phosphotransferase subunit DhaK: C1N71_06570; phosphoenolpyruvate---glycerone phosphotransferase subunit DhaL: dhaL (C1N71_06575); phosphoenolpyruvate---glycerone phosphotransferase subunit DhaM: C1N71_06580.
- D-Glyceraldehyde <=> D-Glycerate. D-Glyceraldehyde + NAD+ + H2O <=> D-Glycerate + NADH + H+ (R01752, EC 1.2.1.3). Catalysed by aldehyde dehydrogenase (NAD+): C1N71_05465.
- D-Glycerate => 2-Phospho-D-glycerate. D-Glycerate + ATP <=> 2-Phospho-D-glycerate + ADP (R08572, EC 2.7.1.165). Catalysed by glycerate 2-kinase: C1N71_14050.
- Glycerol <=> D-Glyceraldehyde. Glycerol + NADP+ <=> D-Glyceraldehyde + NADPH + H+ (R01041, EC 1.1.1.2). Catalysed by alcohol dehydrogenase (NADP+): C1N71_02315.

This pathway is Glycerolipid metabolism - Agrococcus sp. SGAir0287.
KEGG pathway agg00561
Class: Metabolism > Lipid metabolism
